ABC transporters - Actinoalloteichus fjordicus
KEGG pathway acad02010
Organism: Actinoalloteichus fjordicus (Prokaryotes > Bacteria > Actinomycetota > Actinoalloteichus)
Derived from the reference map by orthology, which does not show that the pathway is active here.
Class: Environmental Information Processing > Membrane transport

## Interactions and regulation (reference wiring, genes placed by orthology)
* Key: -> activation, -| inhibition, => induced expression, =| repressed expression, --- binding, -+- dissociation, ..> indirect effect, -/- lost interaction, ... state change.
* Orthophosphate is linked to the complex of UA74_29095 [pstB] + UA74_29100 [pstA] + UA74_29105 [pstC] + UA74_29110 [pstS] (relation type not given)
* Lipopolysaccharide is linked to the complex of UA74_00700 [wzt] + UA74_00705 [wzm] (relation type not given)
* Alkanesulfonate is linked to the complex of UA74_24555 [ssuB] + UA74_24560 [ssuC] + UA74_24550 [ssuA] (relation type not given)
* Lipo-oligosaccharide is linked to the complex of UA74_08145 [nodI] + UA74_08150 [nodJ]/UA74_08155 [nodJ] (relation type not given)
* Spermidine/Putrescine is linked to the complex of UA74_08985 [potA] + UA74_08995 [potB] + UA74_09000 [potC] + UA74_08990 [potD] (relation type not given)
* Thiamine is linked to the complex of UA74_04285 [thiQ] + UA74_04280 [thiP] + UA74_04275 [thiB] (relation type not given)
* Fe3+ is linked to the complex of UA74_26910 [afuC] + UA74_26905 [afuB] + UA74_26900 [afuA] (relation type not given)
* Molybdate is linked to the complex of UA74_08010 [modC] + UA74_08005 [modB] + UA74_08000 [modA] (relation type not given)
* L-Glutamate is linked to the complex of UA74_08585 [gluA] + UA74_08570 [gluD] + UA74_08575 [gluC] + UA74_08580 [gluB] (relation type not given)
* Ciprofloxacin/Norfloxacin/Moxifloxacin is linked to the complex of UA74_16650 [fluoroquinolone transport system ATP-binding protein] + UA74_16645 [fluoroquinolone transport system permease protein] + UA74_16640 [fluoroquinolone transport system permease protein] (relation type not given)
* Maltose/Maltodextrin is linked to UA74_01770 [msmX] group (UA74_01770 [msmX], UA74_04635 [msmX], UA74_20025 [msmX], UA74_23550 [msmX]) (relation type not given)
* Betaine/Choline/L-Proline is linked to the complex of UA74_00255 [opuA]/UA74_26370 [opuA] + UA74_00250 [opuBD] group (UA74_00250 [opuBD], UA74_00260 [opuBD], UA74_26360 [opuBD], UA74_26365 [opuBD]) + UA74_00265 [opuC]/UA74_26350 [opuC] (relation type not given)
* Galactose oligosaccharide/Cyclomaltodextrin/Maltodextrin is linked to the complex of UA74_01770 [msmX] group + UA74_01775 [ganQ] + UA74_01780 [ganP] + UA74_01785 [cycB] (relation type not given)
* L-Valine/L-Leucine/L-Isoleucine is linked to the complex of UA74_10625 [livF]/UA74_13500 [livF] + UA74_10620 [livG]/UA74_13505 [livG] + UA74_10615 [livM] + UA74_10610 [livH] + UA74_10605 [livK] (relation type not given)
* Melibiose/Raffinose/Isomaltotriose is linked to UA74_01770 [msmX] group (relation type not given)
* Mannitol/D-Sorbitol is linked to the complex of UA74_01770 [msmX] group + UA74_22920 [smoG] + UA74_22915 [smoF] + UA74_22910 [smoE] (relation type not given)
* D-Methionine is linked to the complex of UA74_03550 [metN] + UA74_03555 [metI] + UA74_03560 [metQ] (relation type not given)
* Sucrose/Maltose/alpha,alpha-Trehalose is linked to the complex of UA74_08190 [aglE] + UA74_01770 [msmX] group + UA74_08195 [aglF] (relation type not given)
* Aldotetraouronic acid is linked to the complex of UA74_07345 [lplC] + UA74_07340 [lplB] + UA74_07335 [lplA] (relation type not given)
* alpha,alpha-Trehalose/Maltose is linked to the complex of UA74_04630 [thuG] + UA74_04625 [thuF] + UA74_04620 [thuE] (relation type not given)
* Glutathione is linked to the complex of UA74_04385 [gsiA] + UA74_04380 [gsiD] + UA74_04375 [gsiC] + UA74_04370 [gsiB] (relation type not given)
* Cellobiose is linked to the complex of UA74_01770 [msmX] group + UA74_06750 [cebG]/UA74_21075 [cebG] + UA74_06745 [cebF]/UA74_21080 [cebF] + UA74_06740 [cebE]/UA74_21085 [cebE] (relation type not given)
* alpha-1,5-L-Arabinobiose/alpha-1,5-L-Arabinotriose/alpha-1,5-L-Arabinotetraose is linked to the complex of UA74_01770 [msmX] group + UA74_22285 [araQ] + UA74_22280 [araP] + UA74_22275 [araN] (relation type not given)
* Chitobiose is linked to the complex of UA74_01985 [dasC] + UA74_01980 [dasB] + UA74_01975 [dasA] + UA74_01770 [msmX] group (relation type not given)
* Xylobiose is linked to the complex of UA74_18860 [bxlG] + UA74_18865 [bxlF] + UA74_18870 [bxlE] (relation type not given)
* Coelichelin/Fe-enterobactin is linked to the complex of UA74_13220 [fagD] group (UA74_13220 [fagD], UA74_14435 [fagD], UA74_19375 [fagD], UA74_20335 [fagD]) + UA74_13225 [fepD] group (UA74_13225 [fepD], UA74_14430 [fepD], UA74_19390 [fepD], UA74_20330 [fepD]) + UA74_13235 [fepC]/UA74_14420 [fepC] + UA74_13230 [fepG] group (UA74_13230 [fepG], UA74_14425 [fepG], UA74_19385 [fepG], UA74_20325 [fepG]) (relation type not given)
* Fe(III)hydroxamate is linked to the complex of UA74_10575 [fhuD] + UA74_10570 [fhuB] + UA74_10580 [fhuC] (relation type not given)
* D-Glucose/D-Mannose is linked to UA74_01770 [msmX] group (relation type not given)
* Adenosine/Inosine/Uridine is linked to the complex of UA74_13625 [bmpA]/UA74_27490 [bmpA] + UA74_13610 [nupC]/UA74_27475 [nupC] + UA74_13620 [nupA]/UA74_27485 [nupA] + UA74_13615 [nupB]/UA74_27480 [nupB] (relation type not given)
* Zinc cation/Manganese/Fe2+ is linked to the complex of UA74_11275 [troB] + UA74_11285 [troD] + UA74_11280 [troC] + UA74_11270 [troA] (relation type not given)
* D-Xylose is linked to the complex of UA74_08410 [xylG] + UA74_08415 [xylH] + UA74_08405 [xylF] (relation type not given)
* AI-2/D-Ribose/D-Xylose is linked to the complex of UA74_01000 [rbsA] group (UA74_01000 [rbsA], UA74_20720 [rbsA], UA74_27105 [rbsA], UA74_30165 [rbsA]) + UA74_00995 [rbsC] group (UA74_00995 [rbsC], UA74_20710 [rbsC], UA74_20715 [rbsC], UA74_27100 [rbsC], UA74_30160 [rbsC]) + UA74_01005 [rbsB] group (UA74_01005 [rbsB], UA74_18245 [rbsB], UA74_20705 [rbsB], UA74_27095 [rbsB], UA74_30155 [rbsB]) (relation type not given)
* D-Galactofuranose is linked to the complex of UA74_18325 [ytfQ] + UA74_18320 [ytfR] + UA74_18310 [ytfT]/UA74_18315 [ytfT] (relation type not given)
* Biotin is linked to UA74_06170 [bioY] (relation type not given)
* D-Rhamnose is linked to the complex of UA74_26740 [rhaT] + UA74_26730 [rhaQ] + UA74_26735 [rhaP] + UA74_26725 [rhaS] (relation type not given)
* Biotin is linked to the complex of UA74_13075 [ecfT] + UA74_06170 [bioY] (relation type not given)

## Genes
* UA74_24550: ABC transporter, substrate-binding protein, aliphatic sulfonates family [K15553]
* UA74_24560: ABC-type nitrate/sulfonate/bicarbonate transport system, permease component [K15554]
* UA74_24555: ABC transporter [K15555; EC 7.6.2.14]
* UA74_08000: molybdenum ABC transporter, periplasmic molybdate-binding protein [K02020]
* UA74_08005: molybdate ABC transporter, permease protein [K02018]
* UA74_08010: ABC-type spermidine/putrescine transport system, ATPase component [K02017; EC 7.3.2.5]
* UA74_26900: ABC-type Fe3+ transport system, periplasmic component [K02012]
* UA74_26905: ABC-type Fe3+ transport system, permease component [K02011]
* UA74_26910: ABC-type spermidine/putrescine transport system, ATPase component [K02010; EC 7.2.2.7]
* UA74_04275: ABC transporter periplasmic binding protein, thiB subfamily [K02064]
* UA74_04280: ABC-type Fe3+ transport system, permease component [K02063]
* UA74_04285: ABC-type spermidine/putrescine transport system, ATPase component [K02062; EC 7.6.2.15]
* UA74_08990: spermidine/putrescine-binding periplasmic protein [K11069]
* UA74_09000: ABC-type spermidine/putrescine transport system, permease component II [K11070]
* UA74_08995: ABC-type spermidine/putrescine transport system, permease component I [K11071]
* UA74_08985: ABC-type spermidine/putrescine transport system, ATPase component [K11072; EC 7.6.2.11]
* UA74_00265: glycine betaine/carnitine/choline binding protein [K05845]
* UA74_26350: glycine/betaine ABC transporter substrate-binding protein [K05845]
* UA74_00250: ABC-type proline/glycine betaine transport system, permease component [K05846]
* UA74_00260: ABC-type proline/glycine betaine transport system, permease component [K05846]
* UA74_26360: ABC-type proline/glycine betaine transport system, permease component [K05846]
* UA74_26365: ABC-type proline/glycine betaine transport system, permease component [K05846]
* UA74_00255: ABC-type proline/glycine betaine transport system, ATPase component [K05847; EC 7.6.2.9]
* UA74_26370: ABC-type proline/glycine betaine transport system, ATPase component [K05847; EC 7.6.2.9]
* UA74_01770: carbohydrate ABC transporter ATP-binding protein, CUT1 family [K10112; EC 7.5.2.-]
* UA74_04635: carbohydrate ABC transporter ATP-binding protein, CUT1 family [K10112; EC 7.5.2.-]
* UA74_20025: carbohydrate ABC transporter ATP-binding protein, CUT1 family [K10112; EC 7.5.2.-]
* UA74_23550: carbohydrate ABC transporter ATP-binding protein, CUT1 family [K10112; EC 7.5.2.-]
* UA74_01785: carbohydrate ABC transporter substrate-binding protein, CUT1 family [K15770]
* UA74_01780: carbohydrate ABC transporter membrane protein 1, CUT1 family [K15771]
* UA74_01775: carbohydrate ABC transporter membrane protein 2, CUT1 family [K15772]
* UA74_22910: ABC-type sugar transport system, periplasmic component [K10227]
* UA74_22915: permease component of ABC-type sugar transporter [K10228]
* UA74_22920: ABC-type sugar transport system, permease component [K10229]
* UA74_08190: ABC-type sugar transport system, periplasmic component [K10232]
* UA74_08195: ABC-type sugar transport system, permease component [K10233]
* UA74_07335: carbohydrate ABC transporter substrate-binding protein, CUT1 family [K17318]
* UA74_07340: carbohydrate ABC transporter membrane protein 1, CUT1 family [K17319]
* UA74_07345: carbohydrate ABC transporter membrane protein 2, CUT1 family [K17320]
* UA74_04620: carbohydrate ABC transporter substrate-binding protein, CUT1 family [K10236]
* UA74_04625: permease component of ABC-type sugar transporter [K10237]
* UA74_04630: carbohydrate ABC transporter membrane protein 2, CUT1 family [K10238]
* UA74_06740: cellobiose-binding protein [K10240]
* UA74_21085: cellobiose-binding protein [K10240]
* UA74_06745: cellobiose ABC transporter membrane protein [K10241]
* UA74_21080: cellobiose ABC transporter membrane protein [K10241]
* UA74_06750: cellobiose ABC transporter membrane protein [K10242]
* UA74_21075: cellobiose ABC transporter membrane protein [K10242]
* UA74_01975: ABC-type sugar transport system, periplasmic component [K17329]
* UA74_01980: permease component of ABC-type sugar transporter [K17330]
* UA74_01985: carbohydrate ABC transporter membrane protein 2, CUT1 family [K17331]
* UA74_22275: ABC-type sugar transport system, periplasmic component [K17234]
* UA74_22280: permease component of ABC-type sugar transporter [K17235]
* UA74_22285: ABC-type sugar transport system, permease component [K17236]
* UA74_18870: carbohydrate ABC transporter substrate-binding protein, CUT1 family [K17326]
* UA74_18865: permease component of ABC-type sugar transporter [K17327]
* UA74_18860: ABC-type sugar transport system, permease component [K17328]
* UA74_13310: monosaccharide ABC transporter substrate-binding protein, CUT2 family [K23545]
* UA74_13320: permease component of ribose/xylose/arabinose/galactoside ABC-type transporters [K23546]
* UA74_13315: ABC-type sugar transport system, ATPase component [K23547]
* UA74_13625: lipoprotein [K07335]
* UA74_27490: basic membrane lipoprotein [K07335]
* UA74_13615: ABC-type uncharacterized transport system, permease component [K23535]
* UA74_27480: nucleoside ABC transporter membrane protein [K23535]
* UA74_13610: hypothetical protein [K23536]
* UA74_27475: nucleoside ABC transporter membrane protein [K23536]
* UA74_13620: ATPase component of uncharacterized ABC-type transporter [K23537]
* UA74_27485: ATPase component of uncharacterized ABC-type transporter [K23537]
* UA74_01005: ABC-type sugar transport system, periplasmic component [K10439]
* UA74_18245: ABC-type sugar transport system, periplasmic component [K10439]
* UA74_20705: ABC-type sugar transport system, periplasmic component [K10439]
* UA74_27095: ABC-type sugar transport system, periplasmic component [K10439]
* UA74_30155: ABC-type sugar transport system, periplasmic component [K10439]
* UA74_00995: permease component of a ribose/xylose/arabinose/galactoside ABC-type transporter [K10440]
* UA74_20710: permease component of ribose/xylose/arabinose/galactoside ABC-type transporters [K10440]
* UA74_20715: permease component of ribose/xylose/arabinose/galactoside ABC-type transporters [K10440]
* UA74_27100: permease component of ribose/xylose/arabinose/galactoside ABC-type transporters [K10440]
* UA74_30160: permease component of ribose/xylose/arabinose/galactoside ABC-type transporters [K10440]
* UA74_01000: ABC-type sugar transport system, ATPase component [K10441; EC 7.5.2.7]
* UA74_20720: ABC-type sugar transport system, ATPase component [K10441; EC 7.5.2.7]
* UA74_27105: ABC-type sugar transport system, ATPase component [K10441; EC 7.5.2.7]
* UA74_30165: ABC-type sugar transport system, ATPase component [K10441; EC 7.5.2.7]
* UA74_30145: ABC-type ribose transport system, auxiliary component [K06726; EC 5.4.99.62]
* UA74_18325: monosaccharide ABC transporter substrate-binding protein, CUT2 family [K23508]
* UA74_18310: permease component of ribose/xylose/arabinose/galactoside ABC-type transporters [K23509]
* UA74_18315: permease component of ribose/xylose/arabinose/galactoside ABC-type transporters [K23509]
* UA74_18320: ABC-type sugar transport system, ATPase component [K10820; EC 7.5.2.9]
* UA74_08405: ABC-type xylose transport system, periplasmic component [K10543]
* UA74_08415: ABC-type xylose transport system, permease component [K10544]
* UA74_08410: ABC transporter [K10545; EC 7.5.2.10]
* UA74_26725: rhamnose ABC transporter, rhamnose-binding protein [K10559]
* UA74_26735: permease component of ribose/xylose/arabinose/galactoside ABC-type transporters [K10560]
* UA74_26730: permease component of ribose/xylose/arabinose/galactoside ABC-type transporters [K10561]
* UA74_26740: ABC-type sugar transport system, ATPase component [K10562; EC 7.5.2.-]
* UA74_29110: phosphate ABC transporter, phosphate-binding protein [K02040]
* UA74_29105: phosphate ABC transporter membrane protein 1, PhoT family [K02037]
* UA74_29100: phosphate ABC transporter membrane protein 2, PhoT family [K02038]
* UA74_29095: phosphate ABC transporter, ATP-binding protein [K02036; EC 7.3.2.1]
* UA74_08580: ABC transporter substrate-binding protein [K10005]
* UA74_08575: polar amino acid ABC transporter, inner membrane subunit [K10006]
* UA74_08570: amino acid ABC transporter membrane protein [K10007]
* UA74_08585: ABC-type polar amino acid transport system, ATPase component [K10008; EC 7.4.2.1]
* UA74_10605: ABC-type branched-chain amino acid transport system, periplasmic component [K01999]
* UA74_10610: branched-chain amino acid ABC-type transport system, permease component [K01997]
* UA74_10615: ABC-type branched-chain amino acid transport system, permease component [K01998]
* UA74_10620: ABC-type branched-chain amino acid transport systems, ATPase component [K01995]
* UA74_13505: amino acid/amide ABC transporter ATP-binding protein 1, HAAT family [K01995]
* UA74_10625: ABC-type branched-chain amino acid transport systems, ATPase component [K01996]
* UA74_13500: amino acid/amide ABC transporter ATP-binding protein 2, HAAT family [K01996]
* UA74_03560: ABC-type metal ion transport system, periplasmic component/surface antigen [K02073]
* UA74_03555: ABC-type metal ion transport system, permease component [K02072]
* UA74_03550: ABC-type metal ion transport system, ATPase component [K02071]
* UA74_04370: ABC-type dipeptide transport system, periplasmic component [K13889]
* UA74_04375: ABC-type dipeptide/oligopeptide/nickel transport system, permease component [K13890]
* UA74_04380: ABC-type dipeptide/oligopeptide/nickel transport system, permease component [K13891]
* UA74_04385: oligopeptide/dipeptide ABC transporter, ATP-binding protein [K13892]
* UA74_13220: ABC-type Fe3+-hydroxamate transport system, periplasmic component [K25286]
* UA74_14435: ABC-type Fe3+-hydroxamate transport system, periplasmic component [K25286]
* UA74_19375: ABC-type Fe3+-hydroxamate transport system, periplasmic component [K25286]
* UA74_20335: ABC-type Fe3+-citrate transport system, periplasmic component [K25286]
* UA74_13225: ABC-type Fe3+-siderophore transport system, permease component [K23186]
* UA74_14430: ABC-type Fe3+-siderophore transport system, permease component [K23186]
* UA74_19390: ABC-type Fe3+-siderophore transport system, permease component [K23186]
* UA74_20330: ABC-type Fe3+-siderophore transport system, permease component [K23186]
* UA74_13230: ABC-type enterobactin transport system, permease component [K23187]
* UA74_14425: ABC-type enterobactin transport system, permease component [K23187]
* UA74_19385: ABC-type enterobactin transport system, permease component [K23187]
* UA74_20325: ABC-type enterobactin transport system, permease component [K23187]
* UA74_13235: ABC-type cobalamin/Fe3+-siderophore transport system, ATPase component [K23188; EC 7.2.2.17, 7.2.2.-]
* UA74_14420: ABC-type cobalamin/Fe3+-siderophore transport system, ATPase component [K23188; EC 7.2.2.17, 7.2.2.-]
* UA74_10575: ABC-type Fe3+-hydroxamate transport system, periplasmic component [K23227]
* UA74_10570: ABC-type Fe3+-siderophore transport system, permease component [K23228]
* UA74_10580: ABC-type cobalamin/Fe3+-siderophore transport system, ATPase component [K10829; EC 7.2.2.16]
* UA74_11270: ABC-type metal ion transport system, periplasmic component/surface adhesin [K11707]
* UA74_11280: ABC-type Mn2+/Zn2+ transport system, permease component [K11708]
* UA74_11285: ABC-type Mn2+/Zn2+ transport system, permease component [K11709]
* UA74_11275: ATPase component of Mn/Zn ABC-type transporter [K11710; EC 7.2.2.5]
* UA74_06170: hypothetical protein [K03523]
* UA74_13075: ABC-type cobalt transport system, permease component CbiQ [K16785]
* UA74_00705: ABC-type polysaccharide/polyol phosphate export system, permease component [K09690]
* UA74_00700: ABC-type polysaccharide/polyol phosphate transport system, ATPase component [K09691; EC 7.5.2.14]
* UA74_08150: ABC-type multidrug transport system, permease component [K09694]
* UA74_08155: ABC-type multidrug transport system, permease component [K09694]
* UA74_08145: ABC-type multidrug transport system, ATPase component [K09695]
* UA74_18110: ABC-2 family transporter protein [K20460]
* UA74_18105: hypothetical protein [K20461]
* UA74_18115: ABC-type multidrug transport system, ATPase component [K20459]
* UA74_16640: hypothetical protein [K16905]
* UA74_16645: hypothetical protein [K16906]
* UA74_16650: ABC-type multidrug transport system, ATPase component [K16907; EC 7.6.2.-]
* UA74_04930: cell division protein [K09811]
* UA74_04925: cell division ATP-binding protein FtsE [K09812]
* UA74_16590: ABC-type multidrug transport system, ATPase and permease component [K14698; EC 7.-.-.-]
* UA74_16585: ABC-type multidrug transport system, ATPase and permease component [K14699; EC 7.-.-.-]
* UA74_10365: ABC-type multidrug transport system, ATPase and permease component [K18887]
* UA74_10360: ABC-type multidrug transport system, ATPase and permease component [K18888]
* UA74_23300: cysteine ABC transporter permease/ATP-binding protein CydC [K16012]
* UA74_23295: ABC transporter [K16013]
* UA74_00560: hypothetical protein [K16014]
* UA74_06570: ATPase component of ABC transporters with duplicated ATPase domain [K18230]
